L-methionine biosynthesis via salvage pathway in Trujillonella endophytica

Class: Amino-acid biosynthesis. Proteins placed by automatic annotation (unreviewed entries).

Sub-pathway: L-methionine from S-methyl-5-thio-alpha-D-ribose 1-phosphate
Step 2 of 6: methylthioribulose 1-phosphate dehydratase (EC 4.2.1.109). Genes: mtnB (SAMN05660991_04585, A0A1H8WNG5)
  5-(methylsulfanyl)-D-ribulose 1-phosphate = 5-methylsulfanyl-2,3-dioxopentyl phosphate + H2O [RHEA:15549]
Step 3 of 6: acireductone synthase (EC 3.1.3.77). Genes: mtnC (SAMN05660991_04586, A0A1H8WNM0)
  5-methylsulfanyl-2,3-dioxopentyl phosphate + H2O = 1,2-dihydroxy-5-(methylsulfanyl)pent-1-en-3-one + phosphate [RHEA:21700]
Step 5 of 6: acireductone dioxygenase (Fe(2+)-requiring) (EC 1.13.11.54); acireductone dioxygenase (Ni(2+)-requiring) (EC 1.13.11.53). Genes: mtnD (SAMN05660991_04580, A0A1H8WNF8)
  1,2-dihydroxy-5-(methylsulfanyl)pent-1-en-3-one + O2 = 4-methylsulfanyl-2-oxobutanoate + formate + 2 H(+) [RHEA:24504]
  1,2-dihydroxy-5-(methylsulfanyl)pent-1-en-3-one + O2 = 3-(methylsulfanyl)propanoate + CO + formate + 2 H(+) [RHEA:14161]
